Organism: Bacillus safensis. Proteins placed by automatic annotation (unreviewed entries).

Member: D-alanine--D-alanine ligase (EC 6.3.2.4). Genes: ddl (FX981_01051, A0A5C0WEK6)
  2 D-alanine + ATP = D-alanyl-D-alanine + ADP + phosphate + H(+) [RHEA:11224]
Member: UDP-N-acetylmuramate dehydrogenase (EC 1.3.1.98). Genes: murB (FX981_00040, A0A5C0WCA9)
  UDP-N-acetyl-alpha-D-muramate + NADP(+) = UDP-N-acetyl-3-O-(1-carboxyvinyl)-alpha-D-glucosamine + NADPH + H(+) [RHEA:12248]
Member: glutamate racemase (EC 5.1.1.3). Genes: racE (FX981_02794, A0A5C0WJQ0)
  L-glutamate = D-glutamate [RHEA:12813]
Member: UDP-N-acetylmuramoyl-L-alanine--D-glutamate ligase (EC 6.3.2.9). Genes: murD (FX981_00043, A0A5C0W9U3)
  UDP-N-acetyl-alpha-D-muramoyl-L-alanine + D-glutamate + ATP = UDP-N-acetyl-alpha-D-muramoyl-L-alanyl-D-glutamate + ADP + phosphate + H(+) [RHEA:16429]
Member: UDP-N-acetylglucosamine 1-carboxyvinyltransferase (EC 2.5.1.7). Genes: murAA (FX981_01967, A0A5C0WHL1), murAB (FX981_01935, A0A5C0WI29)
  phosphoenolpyruvate + UDP-N-acetyl-alpha-D-glucosamine = UDP-N-acetyl-3-O-(1-carboxyvinyl)-alpha-D-glucosamine + phosphate [RHEA:18681]
Member: UDP-N-acetylmuramate--L-alanine ligase (EC 6.3.2.8). Genes: murC (FX981_02661, A0A0M2EAG4)
  UDP-N-acetyl-alpha-D-muramate + L-alanine + ATP = UDP-N-acetyl-alpha-D-muramoyl-L-alanine + ADP + phosphate + H(+) [RHEA:23372]
Member: UDP-N-acetylmuramoyl-L-alanyl-D-glutamate--2,6-diaminopimelate ligase (EC 6.3.2.13). Genes: murE (FX981_00045, A0A1L4DKN5)
  UDP-N-acetyl-alpha-D-muramoyl-L-alanyl-D-glutamate + meso-2,6-diaminopimelate + ATP = UDP-N-acetyl-alpha-D-muramoyl-L-alanyl-gamma-D-glutamyl-meso-2,6-diaminopimelate + ADP + phosphate + H(+) [RHEA:23676]
Member: UDP-N-acetylmuramoyl-tripeptide--D-alanyl-D-alanine ligase (EC 6.3.2.10). Genes: murF (FX981_01050, A0A5C0WDY4)
  D-alanyl-D-alanine + UDP-N-acetyl-alpha-D-muramoyl-L-alanyl-gamma-D-glutamyl-meso-2,6-diaminopimelate + ATP = UDP-N-acetyl-alpha-D-muramoyl-L-alanyl-gamma-D-glutamyl-meso-2,6-diaminopimeloyl-D-alanyl-D-alanine + ADP + phosphate + H(+) [RHEA:28374]
Member: phospho-N-acetylmuramoyl-pentapeptide-transferase (EC 2.7.8.13). Genes: mraY (FX981_00044, A0A5C0WCF7)
  UDP-N-acetyl-alpha-D-muramoyl-L-alanyl-gamma-D-glutamyl-meso-2,6-diaminopimeloyl-D-alanyl-D-alanine + di-trans,octa-cis-undecaprenyl phosphate = di-trans,octa-cis-undecaprenyl diphospho-N-acetyl-alpha-D-muramoyl-L-alanyl-D-glutamyl-meso-2,6-diaminopimeloyl-D-alanyl-D-alanine + UMP [RHEA:28386]
Member: undecaprenyldiphospho-muramoylpentapeptide beta-N-acetylglucosaminyltransferase (EC 2.4.1.227). Genes: murG_1 (FX981_00041, A0A498U4H7)
  di-trans,octa-cis-undecaprenyl diphospho-N-acetyl-alpha-D-muramoyl-L-alanyl-D-glutamyl-meso-2,6-diaminopimeloyl-D-alanyl-D-alanine + UDP-N-acetyl-alpha-D-glucosamine = di-trans,octa-cis-undecaprenyl diphospho-[N-acetyl-alpha-D-glucosaminyl-(1->4)]-N-acetyl-alpha-D-muramoyl-L-alanyl-D-glutamyl-meso-2,6-diaminopimeloyl-D-alanyl-D-alanine + UDP + H(+) [RHEA:31227]
Other members. Genes: dacF (FX981_03206, A0A498TWV1), pbpB (FX981_00047, A0A498TY06), spoVD (FX981_00046, A0A498U2R2), pbpH_1 (FX981_00186, A0A5C0WBZ0), ykuD_1 (FX981_00158, A0A5C0WD91), pbp (FX981_00827, A0A5C0WE23), dacA (FX981_01529, A0A5C0WHL3), pbpI (FX981_02923, A0A5C0WKR7), ykuD_2 (FX981_03150, A0A5C0WLI4), pbpH_2 (FX981_03052, A0A5C0WLS3), dacB (FX981_03233, A0A5C0WM97)

Pathway: peptidoglycan biosynthesis (cell wall biogenesis) in Bacillus safensis.
